Alpha-ribazole biosynthesis in Pseudoduganella dura

Class: Nucleoside biosynthesis. Proteins placed by automatic annotation (unreviewed entries).

Sub-pathway: alpha-ribazole from 5,6-dimethylbenzimidazole
Step 1 of 2: nicotinate-nucleotide--dimethylbenzimidazole phosphoribosyltransferase (EC 2.4.2.21). Genes: cobT (GJV26_09800, A0A6I3X7F3)
  5,6-dimethylbenzimidazole + nicotinate beta-D-ribonucleotide = alpha-ribazole 5'-phosphate + nicotinate + H(+) [RHEA:11196]
